A KEGG organism pathway
Organism: Leuconostoc suionicum (Prokaryotes > Bacteria > Bacilli > Leuconostoc)
Genes are placed on KEGG's reference pathway by orthology. The organism may not use every step.

## Reactions
  Nicotinate D-ribonucleotide <=> Deamino-NAD+. ATP + Nicotinate D-ribonucleotide <=> Diphosphate + Deamino-NAD+ (R03005, EC 2.7.7.1, 2.7.7.18). Catalysed by nicotinate-nucleotide adenylyltransferase: A6B45_08305; HTH-type transcriptional regulator, transcriptional repressor of NAD biosynthesis genes: A6B45_07170.
  Deamino-NAD+ => NAD+. ATP + Deamino-NAD+ + Ammonia <=> AMP + Diphosphate + NAD+ (R00189, EC 6.3.1.5). Catalysed by NAD+ synthase: A6B45_07320.
  Succinate semialdehyde => Succinate. Succinate semialdehyde + NAD+ + H2O <=> Succinate + NADH + H+ (R00713, EC 1.2.1.16). Catalysed by succinate-semialdehyde dehydrogenase / glutarate-semialdehyde dehydrogenase: A6B45_02360.
  Succinate semialdehyde => Succinate. Succinate semialdehyde + NADP+ + H2O <=> Succinate + NADPH + H+ (R00714, EC 1.2.1.16, 1.2.1.79). Catalysed by succinate-semialdehyde dehydrogenase / glutarate-semialdehyde dehydrogenase: A6B45_02360.
  Nicotinate D-ribonucleotide <=> Nicotinate. Nicotinate D-ribonucleotide + Diphosphate + ADP + Orthophosphate <=> Nicotinate + 5-Phospho-alpha-D-ribose 1-diphosphate + ATP + H2O + H+ (R01724, EC 6.3.4.21). Catalysed by nicotinate phosphoribosyltransferase: A6B45_07315.
  Nicotinate D-ribonucleotide => Nicotinate D-ribonucleoside. Nicotinate D-ribonucleotide + H2O <=> Nicotinate D-ribonucleoside + Orthophosphate (R03346, EC 3.1.3.5). Catalysed by 5'-nucleotidase: A6B45_09485.
  Nicotinamide D-ribonucleotide <=> NAD+. ATP + Nicotinamide D-ribonucleotide <=> Diphosphate + NAD+ (R00137, EC 2.7.7.1, 2.7.7.18). Catalysed by nicotinate-nucleotide adenylyltransferase: A6B45_08305; HTH-type transcriptional regulator, transcriptional repressor of NAD biosynthesis genes: A6B45_07170.
  NAD+ => NADP+. ATP + NAD+ <=> ADP + NADP+ (R00104, EC 2.7.1.23). Catalysed by NAD+ kinase: A6B45_03285.
  NAD+ => Nicotinamide. NAD+ + Histone N6-acetyl-L-lysine + H2O <=> Nicotinamide + Histone-L-lysine + O-Acetyl-ADP-ribose + H+ (R10633, EC 2.3.1.286). Catalysed by NAD-dependent protein deacetylase/lipoamidase: A6B45_01620.
  NAD+ => Nicotinamide. NAD+ + Protein N6-acetyl-L-lysine + H2O <=> Nicotinamide + Protein lysine + O-Acetyl-ADP-ribose + H+ (R10634, EC 2.3.1.286). Catalysed by NAD-dependent protein deacetylase/lipoamidase: A6B45_01620.
  Nicotinamide D-ribonucleotide => Nicotinamide-beta-riboside. Nicotinamide D-ribonucleotide + H2O <=> Nicotinamide-beta-riboside + Orthophosphate (R02323, EC 3.1.3.5). Catalysed by 5'-nucleotidase: A6B45_09485.
  Nicotinamide-beta-riboside => Nicotinamide D-ribonucleotide. ATP + Nicotinamide-beta-riboside <=> ADP + Nicotinamide D-ribonucleotide (R02324, EC 2.7.1.22). Catalysed by HTH-type transcriptional regulator, transcriptional repressor of NAD biosynthesis genes: A6B45_07170.

The pathway described above: Nicotinate and nicotinamide metabolism - Leuconostoc suionicum
KEGG pathway lsu00760
Class: Metabolism > Metabolism of cofactors and vitamins
